One subsystem of EMBL GEMs Caldanaerobius fijiensis DSM 17918, a genome-scale metabolic model of Caldanaerobius fijiensis DSM 17918: 8 reactions and 2 genes.
The model file names no subsystems; reactions are grouped by the subsystem or pathway that their identifiers have in BiGG, VMH, KEGG or MetaCyc, so a group may be only a fragment of its pathway.

reaction | equation | compartment | EC | gene rule | PMID
3-methylbutanoic acid transport via diffusion (extracellular to periplasm) | 3-Methylbutanoic acid [extracellular space] <=> 3-Methylbutanoic acid [periplasm] | several | - | WP_073342753.1 | -
Arsenate transporter (extracellular to periplasm) | Arsenate [extracellular space] <=> Arsenate [periplasm] | several | - | WP_073342753.1 | -
Butanol transport via diffusion (extracellular to periplasm) | Butanol [extracellular space] <=> Butanol [periplasm] | several | - | WP_073342753.1 | -
Cromate transport via diffusion (extracellular to periplasm) | Chromate [extracellular space] <=> Chromate [periplasm] | several | - | WP_073342753.1 | -
Guanine transport via diffusion (extracellular to periplasm) | Guanine [extracellular space] <=> Guanine [periplasm] | several | - | WP_073342753.1 | -
4-hydroxyphenylacetate transport via diffusion (extracellular to periplasm) | 4-Hydroxyphenylacetate [extracellular space] <=> 4-Hydroxyphenylacetate [periplasm] | several | - | WP_073345420.1 | -
Salmochelin S4 Fe III transport via ton system extracellular | H+ [periplasm] + Salmochelin-S4-Fe-III [extracellular space] => H+ [cytosol] + Salmochelin-S4-Fe-III [periplasm] | several | - | - | -
Toluene  outer membrane porin transport | Toluene [extracellular space] <=> Toluene [periplasm] | several | - | WP_073342753.1 | -

Subsystem: Transport, Outer Membrane